Pyruvate metabolism in unclassified Clostridiales 2 (metagenomic species pangenome msp_1373)
Subsystem of Gut microbiome atlas model msp_1373, a genome-scale metabolic model of unclassified Clostridiales 2 (metagenomic species pangenome msp_1373). It holds 3 reactions.
The model file names no subsystems; reactions are grouped by the subsystem or pathway that their identifiers have in BiGG, VMH, KEGG or MetaCyc, so a group may be only a fragment of its pathway.

reaction | equation | compartment | EC | gene rule | PMID
rxn01274: S-(2-Hydroxyacyl)glutathione hydrolase | H2O + (R)-S-Lactoylglutathione => GSH + H+ + D-Lactate | cytosol | 3.1.2.6 | - | -
rxn01667: NTP:pyruvate O2-phosphotransferase | Phosphoenolpyruvate + NDP => Pyruvate + NTP | cytosol | 2.7.1.40 | - | -
rxn00157: Acetyl-CoA:formate C-acetyltransferase | CoA + Pyruvate => Acetyl-CoA + Formate | cytosol | 2.3.1.54 | - | -